Regulon: BGIOSGA028730 targets
Species: Oryza sativa Indica Group
Database: PlantRegMap
Method: promoter scan with the factor's binding motif, no further support

Genes with the motif in their promoter (1251):
BGIOSGA000041, BGIOSGA000059, BGIOSGA000094, BGIOSGA000120, BGIOSGA000213, BGIOSGA000238, BGIOSGA000245, BGIOSGA000290, BGIOSGA000294, BGIOSGA000326, BGIOSGA000339, BGIOSGA000358, BGIOSGA000416, BGIOSGA000480, BGIOSGA000527, BGIOSGA000544, BGIOSGA000608, BGIOSGA000614, BGIOSGA000628, BGIOSGA000704, BGIOSGA000765, BGIOSGA000766, BGIOSGA000783, BGIOSGA000801, BGIOSGA000840,
BGIOSGA000929, BGIOSGA000952, BGIOSGA000997, BGIOSGA001009, BGIOSGA001013, BGIOSGA001029, BGIOSGA001032, BGIOSGA001052, BGIOSGA001076, BGIOSGA001086, BGIOSGA001087, BGIOSGA001151, BGIOSGA001199, BGIOSGA001233, BGIOSGA001263, BGIOSGA001265, BGIOSGA001284, BGIOSGA001285, BGIOSGA001322, BGIOSGA001328, BGIOSGA001330, BGIOSGA001349, BGIOSGA001375, BGIOSGA001407, BGIOSGA001417,
BGIOSGA001439, BGIOSGA001580, BGIOSGA001587, BGIOSGA001612, BGIOSGA001627, BGIOSGA001733, BGIOSGA001781, BGIOSGA001823, BGIOSGA001859, BGIOSGA001891, BGIOSGA001931, BGIOSGA001946, BGIOSGA001960, BGIOSGA001980, BGIOSGA002010, BGIOSGA002015, BGIOSGA002020, BGIOSGA002056, BGIOSGA002065, BGIOSGA002068, BGIOSGA002079, BGIOSGA002092, BGIOSGA002095, BGIOSGA002109, BGIOSGA002127,
BGIOSGA002144, BGIOSGA002191, BGIOSGA002194, BGIOSGA002227, BGIOSGA002235, BGIOSGA002286, BGIOSGA002292, BGIOSGA002303, BGIOSGA002319, BGIOSGA002320, BGIOSGA002366, BGIOSGA002383, BGIOSGA002388, BGIOSGA002389, BGIOSGA002459, BGIOSGA002463, BGIOSGA002505, BGIOSGA002508, BGIOSGA002512, BGIOSGA002534, BGIOSGA002558, BGIOSGA002585, BGIOSGA002591, BGIOSGA002598, BGIOSGA002604,
BGIOSGA002612, BGIOSGA002648, BGIOSGA002670, BGIOSGA002729, BGIOSGA002745, BGIOSGA002748, BGIOSGA002776, BGIOSGA002848, BGIOSGA002871, BGIOSGA002893, BGIOSGA002911, BGIOSGA002935, BGIOSGA002944, BGIOSGA002969, BGIOSGA003008, BGIOSGA003013, BGIOSGA003026, BGIOSGA003033, BGIOSGA003038, BGIOSGA003047, BGIOSGA003056, BGIOSGA003061, BGIOSGA003072, BGIOSGA003110, BGIOSGA003137,
BGIOSGA003168, BGIOSGA003169, BGIOSGA003290, BGIOSGA003318, BGIOSGA003335, BGIOSGA003341, BGIOSGA003354, BGIOSGA003466, BGIOSGA003467, BGIOSGA003552, BGIOSGA003560, BGIOSGA003594, BGIOSGA003595, BGIOSGA003627, BGIOSGA003663, BGIOSGA003664, BGIOSGA003688, BGIOSGA003730, BGIOSGA003735, BGIOSGA003750, BGIOSGA003809, BGIOSGA003896, BGIOSGA003960, BGIOSGA003963, BGIOSGA003965,
BGIOSGA004065, BGIOSGA004078, BGIOSGA004079, BGIOSGA004188, BGIOSGA004220, BGIOSGA004239, BGIOSGA004252, BGIOSGA004268, BGIOSGA004315, BGIOSGA004422, BGIOSGA004444, BGIOSGA004496, BGIOSGA004503, BGIOSGA004519, BGIOSGA004533, BGIOSGA004661, BGIOSGA004710, BGIOSGA004760, BGIOSGA004764, BGIOSGA004803, BGIOSGA004867, BGIOSGA004879, BGIOSGA004904, BGIOSGA004906, BGIOSGA004922,
BGIOSGA004933, BGIOSGA004947, BGIOSGA004956, BGIOSGA004963, BGIOSGA004971, BGIOSGA005004, BGIOSGA005085, BGIOSGA005090, BGIOSGA005105, BGIOSGA005108, BGIOSGA005126, BGIOSGA005137, BGIOSGA005162, BGIOSGA005175, BGIOSGA005202, BGIOSGA005209, BGIOSGA005265, BGIOSGA005269, BGIOSGA005292, BGIOSGA005458, BGIOSGA005462, BGIOSGA005475, BGIOSGA005530, BGIOSGA005556, BGIOSGA005558,
BGIOSGA005619, BGIOSGA005646, BGIOSGA005693, BGIOSGA005752, BGIOSGA005755, BGIOSGA005794, BGIOSGA005796, BGIOSGA005807, BGIOSGA005827, BGIOSGA005842, BGIOSGA005863, BGIOSGA005893, BGIOSGA005921, BGIOSGA005933, BGIOSGA005951, BGIOSGA005961, BGIOSGA005962, BGIOSGA005991, BGIOSGA005999, BGIOSGA006013, BGIOSGA006124, BGIOSGA006127, BGIOSGA006179, BGIOSGA006192, BGIOSGA006205,
BGIOSGA006232, BGIOSGA006261, BGIOSGA006292, BGIOSGA006332, BGIOSGA006430, BGIOSGA006439, BGIOSGA006444, BGIOSGA006487, BGIOSGA006503, BGIOSGA006504, BGIOSGA006556, BGIOSGA006570, BGIOSGA006608, BGIOSGA006616, BGIOSGA006623, BGIOSGA006655, BGIOSGA006657, BGIOSGA006658, BGIOSGA006693, BGIOSGA006697, BGIOSGA006701, BGIOSGA006754, BGIOSGA006821, BGIOSGA006824, BGIOSGA006863,
BGIOSGA006915, BGIOSGA006979, BGIOSGA006981, BGIOSGA006982, BGIOSGA007005, BGIOSGA007011, BGIOSGA007019, BGIOSGA007052, BGIOSGA007066, BGIOSGA007090, BGIOSGA007125, BGIOSGA007150, BGIOSGA007152, BGIOSGA007157, BGIOSGA007178, BGIOSGA007248, BGIOSGA007271, BGIOSGA007308, BGIOSGA007310, BGIOSGA007399, BGIOSGA007471, BGIOSGA007509, BGIOSGA007568, BGIOSGA007572, BGIOSGA007637,
BGIOSGA007674, BGIOSGA007675, BGIOSGA007679, BGIOSGA007682, BGIOSGA007760, BGIOSGA007773, BGIOSGA007877, BGIOSGA007886, BGIOSGA007895, BGIOSGA007936, BGIOSGA007948, BGIOSGA007978, BGIOSGA008038, BGIOSGA008102, BGIOSGA008152, BGIOSGA008211, BGIOSGA008212, BGIOSGA008253, BGIOSGA008278, BGIOSGA008337, BGIOSGA008338, BGIOSGA008356, BGIOSGA008366, BGIOSGA008369, BGIOSGA008384,
BGIOSGA008499, BGIOSGA008587, BGIOSGA008589, BGIOSGA008597, BGIOSGA008629, BGIOSGA008693, BGIOSGA008733, BGIOSGA008759, BGIOSGA008781, BGIOSGA008850, BGIOSGA008887, BGIOSGA008891, BGIOSGA008892, BGIOSGA008921, BGIOSGA008936, BGIOSGA008940, BGIOSGA008957, BGIOSGA008995, BGIOSGA009041, BGIOSGA009184, BGIOSGA009212, BGIOSGA009213, BGIOSGA009236, BGIOSGA009255, BGIOSGA009366,
BGIOSGA009412, BGIOSGA009416, BGIOSGA009421, BGIOSGA009433, BGIOSGA009434, BGIOSGA009453, BGIOSGA009454, BGIOSGA009456, BGIOSGA009458, BGIOSGA009481, BGIOSGA009492, BGIOSGA009514, BGIOSGA009542, BGIOSGA009561, BGIOSGA009590, BGIOSGA009638, BGIOSGA009646, BGIOSGA009701, BGIOSGA009706, BGIOSGA009719, BGIOSGA009734, BGIOSGA009751, BGIOSGA009773, BGIOSGA009809, BGIOSGA009826,
BGIOSGA009850, BGIOSGA009892, BGIOSGA009901, BGIOSGA009904, BGIOSGA009918, BGIOSGA009944, BGIOSGA010048, BGIOSGA010066, BGIOSGA010121, BGIOSGA010144, BGIOSGA010175, BGIOSGA010238, BGIOSGA010250, BGIOSGA010254, BGIOSGA010255, BGIOSGA010258, BGIOSGA010295, BGIOSGA010298, BGIOSGA010380, BGIOSGA010447, BGIOSGA010454, BGIOSGA010473, BGIOSGA010488, BGIOSGA010552, BGIOSGA010561,
BGIOSGA010565, BGIOSGA010586, BGIOSGA010622, BGIOSGA010667, BGIOSGA010711, BGIOSGA010712, BGIOSGA010715, BGIOSGA010740, BGIOSGA010744, BGIOSGA010745, BGIOSGA010798, BGIOSGA010799, BGIOSGA010802, BGIOSGA010835, BGIOSGA010922, BGIOSGA010933, BGIOSGA010994, BGIOSGA011002, BGIOSGA011009, BGIOSGA011128, BGIOSGA011143, BGIOSGA011255, BGIOSGA011270, BGIOSGA011289, BGIOSGA011291,
BGIOSGA011304, BGIOSGA011315, BGIOSGA011320, BGIOSGA011341, BGIOSGA011365, BGIOSGA011368, BGIOSGA011379, BGIOSGA011400, BGIOSGA011417, BGIOSGA011423, BGIOSGA011606, BGIOSGA011650, BGIOSGA011709, BGIOSGA011713, BGIOSGA011719, BGIOSGA011763, BGIOSGA011772, BGIOSGA011914, BGIOSGA011944, BGIOSGA011961, BGIOSGA011981, BGIOSGA012005, BGIOSGA012070, BGIOSGA012072, BGIOSGA012093,
BGIOSGA012098, BGIOSGA012137, BGIOSGA012172, BGIOSGA012181, BGIOSGA012264, BGIOSGA012290, BGIOSGA012339, BGIOSGA012408, BGIOSGA012447, BGIOSGA012450, BGIOSGA012470, BGIOSGA012475, BGIOSGA012509, BGIOSGA012510, BGIOSGA012571, BGIOSGA012622, BGIOSGA012630, BGIOSGA012643, BGIOSGA012662, BGIOSGA012722, BGIOSGA012760, BGIOSGA012765, BGIOSGA012784, BGIOSGA012811, BGIOSGA012823,
BGIOSGA012883, BGIOSGA012884, BGIOSGA012919, BGIOSGA012962, BGIOSGA013052, BGIOSGA013090, BGIOSGA013170, BGIOSGA013172, BGIOSGA013204, BGIOSGA013237, BGIOSGA013321, BGIOSGA013323, BGIOSGA013378, BGIOSGA013402, BGIOSGA013417, BGIOSGA013419, BGIOSGA013462, BGIOSGA013507, BGIOSGA013510, BGIOSGA013525, BGIOSGA013571, BGIOSGA013583, BGIOSGA013688, BGIOSGA013720, BGIOSGA013765,
BGIOSGA013766, BGIOSGA013774, BGIOSGA013776, BGIOSGA013821, BGIOSGA013891, BGIOSGA013937, BGIOSGA013956, BGIOSGA013958, BGIOSGA013969, BGIOSGA014025, BGIOSGA014035, BGIOSGA014056, BGIOSGA014091, BGIOSGA014109, BGIOSGA014113, BGIOSGA014154, BGIOSGA014165, BGIOSGA014167, BGIOSGA014169, BGIOSGA014221, BGIOSGA014224, BGIOSGA014233, BGIOSGA014294, BGIOSGA014313, BGIOSGA014331,
BGIOSGA014339, BGIOSGA014373, BGIOSGA014420, BGIOSGA014437, BGIOSGA014516, BGIOSGA014634, BGIOSGA014657, BGIOSGA014658, BGIOSGA014701, BGIOSGA014718, BGIOSGA014781, BGIOSGA014826, BGIOSGA014838, BGIOSGA014880, BGIOSGA015029, BGIOSGA015040, BGIOSGA015043, BGIOSGA015081, BGIOSGA015111, BGIOSGA015138, BGIOSGA015277, BGIOSGA015300, BGIOSGA015488, BGIOSGA015570, BGIOSGA015594,
BGIOSGA015611, BGIOSGA015665, BGIOSGA015672, BGIOSGA015695, BGIOSGA015713, BGIOSGA015741, BGIOSGA015755, BGIOSGA015785, BGIOSGA015928, BGIOSGA015952, BGIOSGA015955, BGIOSGA016015, BGIOSGA016112, BGIOSGA016129, BGIOSGA016143, BGIOSGA016145, BGIOSGA016153, BGIOSGA016183, BGIOSGA016186, BGIOSGA016234, BGIOSGA016237, BGIOSGA016248, BGIOSGA016277, BGIOSGA016281, BGIOSGA016283,
BGIOSGA016297, BGIOSGA016322, BGIOSGA016398, BGIOSGA016409, BGIOSGA016418, BGIOSGA016474, BGIOSGA016571, BGIOSGA016579, BGIOSGA016585, BGIOSGA016623, BGIOSGA016632, BGIOSGA016712, BGIOSGA016737, BGIOSGA016753, BGIOSGA016763, BGIOSGA016895, BGIOSGA016927, BGIOSGA016930, BGIOSGA016948, BGIOSGA016960, BGIOSGA016963, BGIOSGA017038, BGIOSGA017052, BGIOSGA017061, BGIOSGA017088,
BGIOSGA017092, BGIOSGA017188, BGIOSGA017243, BGIOSGA017255, BGIOSGA017327, BGIOSGA017392, BGIOSGA017408, BGIOSGA017454, BGIOSGA017485, BGIOSGA017497, BGIOSGA017515, BGIOSGA017519, BGIOSGA017556, BGIOSGA017664, BGIOSGA017686, BGIOSGA017791, BGIOSGA017812, BGIOSGA017885, BGIOSGA017952, BGIOSGA017958, BGIOSGA017983, BGIOSGA018007, BGIOSGA018015, BGIOSGA018019, BGIOSGA018020,
BGIOSGA018104, BGIOSGA018175, BGIOSGA018221, BGIOSGA018246, BGIOSGA018251, BGIOSGA018252, BGIOSGA018292, BGIOSGA018381, BGIOSGA018386, BGIOSGA018398, BGIOSGA018424, BGIOSGA018470, BGIOSGA018500, BGIOSGA018518, BGIOSGA018519, BGIOSGA018523, BGIOSGA018556, BGIOSGA018686, BGIOSGA018702, BGIOSGA018734, BGIOSGA018790, BGIOSGA018818, BGIOSGA018827, BGIOSGA018869, BGIOSGA018891,
BGIOSGA018896, BGIOSGA018916, BGIOSGA018920, BGIOSGA018938, BGIOSGA018948, BGIOSGA018991, BGIOSGA019004, BGIOSGA019013, BGIOSGA019031, BGIOSGA019084, BGIOSGA019086, BGIOSGA019132, BGIOSGA019137, BGIOSGA019145, BGIOSGA019156, BGIOSGA019208, BGIOSGA019229, BGIOSGA019293, BGIOSGA019299, BGIOSGA019388, BGIOSGA019402, BGIOSGA019406, BGIOSGA019443, BGIOSGA019466, BGIOSGA019508,
BGIOSGA019541, BGIOSGA019560, BGIOSGA019573, BGIOSGA019659, BGIOSGA019678, BGIOSGA019692, BGIOSGA019701, BGIOSGA019703, BGIOSGA019771, BGIOSGA019795, BGIOSGA019796, BGIOSGA019804, BGIOSGA019833, BGIOSGA019855, BGIOSGA019882, BGIOSGA019890, BGIOSGA019930, BGIOSGA019932, BGIOSGA019953, BGIOSGA019961, BGIOSGA020012, BGIOSGA020027, BGIOSGA020098, BGIOSGA020119, BGIOSGA020136,
BGIOSGA020164, BGIOSGA020204, BGIOSGA020211, BGIOSGA020214, BGIOSGA020241, BGIOSGA020285, BGIOSGA020291, BGIOSGA020310, BGIOSGA020359, BGIOSGA020395, BGIOSGA020418, BGIOSGA020430, BGIOSGA020452, BGIOSGA020457, BGIOSGA020543, BGIOSGA020726, BGIOSGA020732, BGIOSGA020764, BGIOSGA020769, BGIOSGA020795, BGIOSGA020817, BGIOSGA020905, BGIOSGA020906, BGIOSGA020960, BGIOSGA021095,
BGIOSGA021180, BGIOSGA021216, BGIOSGA021228, BGIOSGA021265, BGIOSGA021282, BGIOSGA021383, BGIOSGA021389, BGIOSGA021391, BGIOSGA021397, BGIOSGA021419, BGIOSGA021458, BGIOSGA021512, BGIOSGA021539, BGIOSGA021541, BGIOSGA021598, BGIOSGA021641, BGIOSGA021702, BGIOSGA021707, BGIOSGA021708, BGIOSGA021723, BGIOSGA021734, BGIOSGA021822, BGIOSGA021949, BGIOSGA021951, BGIOSGA022021,
BGIOSGA022027, BGIOSGA022078, BGIOSGA022079, BGIOSGA022101, BGIOSGA022114, BGIOSGA022115, BGIOSGA022116, BGIOSGA022130, BGIOSGA022187, BGIOSGA022198, BGIOSGA022225, BGIOSGA022229, BGIOSGA022235, BGIOSGA022258, BGIOSGA022269, BGIOSGA022329, BGIOSGA022341, BGIOSGA022351, BGIOSGA022391, BGIOSGA022418, BGIOSGA022437, BGIOSGA022522, BGIOSGA022529, BGIOSGA022548, BGIOSGA022609,
BGIOSGA022631, BGIOSGA022632, BGIOSGA022642, BGIOSGA022658, BGIOSGA022661, BGIOSGA022688, BGIOSGA022806, BGIOSGA022819, BGIOSGA022878, BGIOSGA022888, BGIOSGA022922, BGIOSGA022928, BGIOSGA022959, BGIOSGA022964, BGIOSGA023038, BGIOSGA023055, BGIOSGA023059, BGIOSGA023060, BGIOSGA023071, BGIOSGA023076, BGIOSGA023079, BGIOSGA023103, BGIOSGA023184, BGIOSGA023196, BGIOSGA023225,
BGIOSGA023226, BGIOSGA023236, BGIOSGA023273, BGIOSGA023300, BGIOSGA023379, BGIOSGA023425, BGIOSGA023427, BGIOSGA023450, BGIOSGA023460, BGIOSGA023512, BGIOSGA023565, BGIOSGA023601, BGIOSGA023644, BGIOSGA023653, BGIOSGA023663, BGIOSGA023742, BGIOSGA023743, BGIOSGA023812, BGIOSGA023824, BGIOSGA023845, BGIOSGA023869, BGIOSGA023890, BGIOSGA023922, BGIOSGA023924, BGIOSGA023955,
BGIOSGA023976, BGIOSGA024004, BGIOSGA024032, BGIOSGA024036, BGIOSGA024063, BGIOSGA024089, BGIOSGA024249, BGIOSGA024279, BGIOSGA024280, BGIOSGA024288, BGIOSGA024289, BGIOSGA024330, BGIOSGA024386, BGIOSGA024389, BGIOSGA024424, BGIOSGA024445, BGIOSGA024507, BGIOSGA024575, BGIOSGA024583, BGIOSGA024613, BGIOSGA024622, BGIOSGA024628, BGIOSGA024697, BGIOSGA024736, BGIOSGA024786,
BGIOSGA024813, BGIOSGA024836, BGIOSGA024897, BGIOSGA024900, BGIOSGA024926, BGIOSGA024937, BGIOSGA024979, BGIOSGA024990, BGIOSGA025035, BGIOSGA025148, BGIOSGA025153, BGIOSGA025154, BGIOSGA025235, BGIOSGA025245, BGIOSGA025246, BGIOSGA025251, BGIOSGA025261, BGIOSGA025330, BGIOSGA025340, BGIOSGA025362, BGIOSGA025371, BGIOSGA025463, BGIOSGA025482, BGIOSGA025504, BGIOSGA025511,
BGIOSGA025532, BGIOSGA025705, BGIOSGA025717, BGIOSGA025731, BGIOSGA025741, BGIOSGA025873, BGIOSGA025893, BGIOSGA025912, BGIOSGA025983, BGIOSGA026002, BGIOSGA026028, BGIOSGA026041, BGIOSGA026045, BGIOSGA026071, BGIOSGA026237, BGIOSGA026336, BGIOSGA026340, BGIOSGA026401, BGIOSGA026416, BGIOSGA026438, BGIOSGA026448, BGIOSGA026497, BGIOSGA026522, BGIOSGA026534, BGIOSGA026536,
BGIOSGA026563, BGIOSGA026573, BGIOSGA026575, BGIOSGA026579, BGIOSGA026607, BGIOSGA026608, BGIOSGA026614, BGIOSGA026616, BGIOSGA026675, BGIOSGA026753, BGIOSGA026765, BGIOSGA026788, BGIOSGA026799, BGIOSGA026898, BGIOSGA026964, BGIOSGA027018, BGIOSGA027026, BGIOSGA027041, BGIOSGA027056, BGIOSGA027061, BGIOSGA027139, BGIOSGA027152, BGIOSGA027156, BGIOSGA027203, BGIOSGA027223,
BGIOSGA027244, BGIOSGA027370, BGIOSGA027396, BGIOSGA027441, BGIOSGA027472, BGIOSGA027501, BGIOSGA027585, BGIOSGA027605, BGIOSGA027681, BGIOSGA027690, BGIOSGA027711, BGIOSGA027715, BGIOSGA027716, BGIOSGA027732, BGIOSGA027744, BGIOSGA027771, BGIOSGA027812, BGIOSGA027859, BGIOSGA027936, BGIOSGA027960, BGIOSGA027977, BGIOSGA027982, BGIOSGA027996, BGIOSGA028065, BGIOSGA028084,
BGIOSGA028123, BGIOSGA028213, BGIOSGA028244, BGIOSGA028246, BGIOSGA028316, BGIOSGA028318, BGIOSGA028335, BGIOSGA028347, BGIOSGA028360, BGIOSGA028411, BGIOSGA028480, BGIOSGA028494, BGIOSGA028533, BGIOSGA028630, BGIOSGA028706, BGIOSGA028710, BGIOSGA028731, BGIOSGA028732, BGIOSGA028789, BGIOSGA028826, BGIOSGA028930, BGIOSGA028955, BGIOSGA028963, BGIOSGA028970, BGIOSGA029015,
BGIOSGA029020, BGIOSGA029062, BGIOSGA029063, BGIOSGA029115, BGIOSGA029169, BGIOSGA029176, BGIOSGA029308, BGIOSGA029344, BGIOSGA029374, BGIOSGA029422, BGIOSGA029459, BGIOSGA029506, BGIOSGA029527, BGIOSGA029615, BGIOSGA029753, BGIOSGA029754, BGIOSGA029811, BGIOSGA029845, BGIOSGA029899, BGIOSGA029923, BGIOSGA029926, BGIOSGA029963, BGIOSGA030043, BGIOSGA030151, BGIOSGA030152,
BGIOSGA030171, BGIOSGA030213, BGIOSGA030287, BGIOSGA030375, BGIOSGA030378, BGIOSGA030416, BGIOSGA030528, BGIOSGA030533, BGIOSGA030566, BGIOSGA030604, BGIOSGA030627, BGIOSGA030666, BGIOSGA030717, BGIOSGA030751, BGIOSGA030786, BGIOSGA030795, BGIOSGA030835, BGIOSGA030848, BGIOSGA030933, BGIOSGA030941, BGIOSGA030953, BGIOSGA030981, BGIOSGA031008, BGIOSGA031017, BGIOSGA031042,
BGIOSGA031043, BGIOSGA031063, BGIOSGA031081, BGIOSGA031096, BGIOSGA031180, BGIOSGA031227, BGIOSGA031245, BGIOSGA031280, BGIOSGA031289, BGIOSGA031325, BGIOSGA031356, BGIOSGA031377, BGIOSGA031386, BGIOSGA031412, BGIOSGA031417, BGIOSGA031439, BGIOSGA031488, BGIOSGA031504, BGIOSGA031580, BGIOSGA031584, BGIOSGA031668, BGIOSGA031679, BGIOSGA031767, BGIOSGA031868, BGIOSGA031882,
BGIOSGA031937, BGIOSGA031967, BGIOSGA032010, BGIOSGA032060, BGIOSGA032061, BGIOSGA032067, BGIOSGA032093, BGIOSGA032119, BGIOSGA032251, BGIOSGA032262, BGIOSGA032321, BGIOSGA032326, BGIOSGA032393, BGIOSGA032421, BGIOSGA032454, BGIOSGA032529, BGIOSGA032539, BGIOSGA032579, BGIOSGA032641, BGIOSGA032648, BGIOSGA032680, BGIOSGA032683, BGIOSGA032684, BGIOSGA032729, BGIOSGA032735,
BGIOSGA032827, BGIOSGA032847, BGIOSGA032900, BGIOSGA032930, BGIOSGA032933, BGIOSGA032961, BGIOSGA033021, BGIOSGA033076, BGIOSGA033099, BGIOSGA033106, BGIOSGA033188, BGIOSGA033229, BGIOSGA033237, BGIOSGA033278, BGIOSGA033307, BGIOSGA033316, BGIOSGA033352, BGIOSGA033404, BGIOSGA033468, BGIOSGA033480, BGIOSGA033515, BGIOSGA033622, BGIOSGA033631, BGIOSGA033711, BGIOSGA033719,
BGIOSGA033747, BGIOSGA033765, BGIOSGA033769, BGIOSGA033827, BGIOSGA033922, BGIOSGA033980, BGIOSGA034038, BGIOSGA034082, BGIOSGA034140, BGIOSGA034143, BGIOSGA034164, BGIOSGA034202, BGIOSGA034265, BGIOSGA034288, BGIOSGA034351, BGIOSGA034398, BGIOSGA034428, BGIOSGA034430, BGIOSGA034463, BGIOSGA034511, BGIOSGA034537, BGIOSGA034552, BGIOSGA034581, BGIOSGA034640, BGIOSGA034653,
BGIOSGA034679, BGIOSGA034684, BGIOSGA034686, BGIOSGA034687, BGIOSGA034699, BGIOSGA034720, BGIOSGA034814, BGIOSGA034856, BGIOSGA034861, BGIOSGA034903, BGIOSGA034924, BGIOSGA034927, BGIOSGA034968, BGIOSGA034999, BGIOSGA035123, BGIOSGA035149, BGIOSGA035187, BGIOSGA035198, BGIOSGA035211, BGIOSGA035232, BGIOSGA035236, BGIOSGA035245, BGIOSGA035270, BGIOSGA035272, BGIOSGA035416,
BGIOSGA035421, BGIOSGA035438, BGIOSGA035473, BGIOSGA035484, BGIOSGA035528, BGIOSGA035582, BGIOSGA035604, BGIOSGA035607, BGIOSGA035618, BGIOSGA035647, BGIOSGA035731, BGIOSGA035821, BGIOSGA035838, BGIOSGA035840, BGIOSGA035882, BGIOSGA035890, BGIOSGA035931, BGIOSGA035943, BGIOSGA035996, BGIOSGA036045, BGIOSGA036058, BGIOSGA036074, BGIOSGA036110, BGIOSGA036111, BGIOSGA036145,
BGIOSGA036171, BGIOSGA036175, BGIOSGA036177, BGIOSGA036189, BGIOSGA036192, BGIOSGA036194, BGIOSGA036195, BGIOSGA036197, BGIOSGA036211, BGIOSGA036214, BGIOSGA036261, BGIOSGA036270, BGIOSGA036274, BGIOSGA036277, BGIOSGA036284, BGIOSGA036288, BGIOSGA036290, BGIOSGA036324, BGIOSGA036362, BGIOSGA036423, BGIOSGA036565, BGIOSGA036579, BGIOSGA036580, BGIOSGA036583, BGIOSGA036591,
BGIOSGA036673, BGIOSGA036693, BGIOSGA036709, BGIOSGA036711, BGIOSGA036737, BGIOSGA036781, BGIOSGA036792, BGIOSGA036818, BGIOSGA036821, BGIOSGA036857, BGIOSGA036879, BGIOSGA036882, BGIOSGA036883, BGIOSGA036886, BGIOSGA036926, BGIOSGA036956, BGIOSGA037007, BGIOSGA037114, BGIOSGA037134, BGIOSGA037150, BGIOSGA037164, BGIOSGA037203, BGIOSGA037209, BGIOSGA037221, BGIOSGA037227,
BGIOSGA037247, BGIOSGA037283, BGIOSGA037293, BGIOSGA037294, BGIOSGA037304, BGIOSGA037310, BGIOSGA037393, BGIOSGA037442, BGIOSGA037469, BGIOSGA037498, BGIOSGA037602, BGIOSGA037610, BGIOSGA037621, BGIOSGA037641, BGIOSGA037659, BGIOSGA037672, BGIOSGA037735, BGIOSGA037745, BGIOSGA037819, BGIOSGA037825, BGIOSGA037834, BGIOSGA037892, BGIOSGA037896, BGIOSGA037923, BGIOSGA038016,
BGIOSGA038114, BGIOSGA038149, BGIOSGA038194, BGIOSGA038197, BGIOSGA038220, BGIOSGA038230, BGIOSGA038407, BGIOSGA038452, BGIOSGA038660, BGIOSGA038808, BGIOSGA038886, BGIOSGA039123, BGIOSGA039203, BGIOSGA039473, BGIOSGA039534, BGIOSGA039684, BGIOSGA039716, BGIOSGA039759, BGIOSGA039848, BGIOSGA039849, BGIOSGA039898, BGIOSGA040491, BGIOSGA040568, BGIOSGA040623, BGIOSGA040666,
BGIOSGA040697
